EMBL GEMs Streptomyces nodosus ATCC 14899: Transport, extracellular
Organism: Streptomyces nodosus ATCC 14899
35 reactions and 29 genes.
The model file names no subsystems; reactions are grouped by the subsystem or pathway that their identifiers have in BiGG, VMH, KEGG or MetaCyc, so a group may be only a fragment of its pathway.

1. 4 aminobutyrate reversible transport in via proton symport (ABUTt2r)
   4-Aminobutanoate [extracellular space] + H+ [extracellular space] <-> 4-Aminobutanoate [cytosol] + H+ [cytosol]
   Genes: CP978_RS02965 [WP_079161977_1]

2. Acetoacetate transport via proton symport (ACACt2)
   Acetoacetate [extracellular space] + H+ [extracellular space] <-> Acetoacetate [cytosol] + H+ [cytosol]

3. Acetaldehyde reversible transport (ACALDt)
   Acetaldehyde [extracellular space] <-> Acetaldehyde [cytosol]
   Genes: none (spontaneous)

4. N-acetylneuraminate proton symport (ACNAMt2)
   N-Acetylneuraminate [extracellular space] + H+ [extracellular space] -> N-Acetylneuraminate [cytosol] + H+ [cytosol]
   Genes: CP978_RS30345 [WP_043446157_1]

5. L arganine reversible transport via proton symport (ARGt2r)
   L-Arginine [extracellular space] + H+ [extracellular space] -> L-Arginine [cytosol] + H+ [cytosol]
   Genes: CP978_RS26060 [WP_043444806_1]

6. ARGtiDF (ARGt5r)
   L-Arginine [extracellular space] <-> L-Arginine [cytosol]
   Genes: CP978_RS25915 [WP_043444762_1]

7. Benzoate transport (diffusion) (BZt)
   Benzoate [extracellular space] <-> Benzoate [cytosol]
   Genes: none (spontaneous)

8. CAATPS
   ATP [cytosol] + 2 Calcium [cytosol] + H2O [cytosol] -> ADP [cytosol] + Phosphate [cytosol] + 2 Calcium [extracellular space] + H+ [extracellular space]
   Genes: WP_052454430.1

9. CO2 transporter via diffusion (CO2t)
   CO2 [extracellular space] <-> CO2 [cytosol]
   Genes: none (spontaneous)

10. Deoxyadenosine transport in via proton symport (DADNt2)
   Deoxyadenosine [extracellular space] + H+ [extracellular space] -> Deoxyadenosine [cytosol] + H+ [cytosol]
   Genes: CP978_RS00885 [WP_043436752_1]

11. D lactate transport via proton symport (D_LACt2)
   H+ [extracellular space] + D-Lactate [extracellular space] <-> H+ [cytosol] + D-Lactate [cytosol]

12. Deoxyribose transport via ABC system (DRIBabc)
   ATP [cytosol] + H2O [cytosol] + Deoxyribose [extracellular space] -> ADP [cytosol] + H+ [cytosol] + Phosphate [cytosol] + Deoxyribose [cytosol]
   Genes: CP978_RS04480 [WP_043437697_1] and CP978_RS12760 [WP_043440325_1] and rbsD [WP_043440328_1]

13. D-glucose transport in via proton symport (GLCt2)
   D-Glucose [extracellular space] + H+ [extracellular space] -> D-Glucose [cytosol] + H+ [cytosol]
   Genes: WP_079162092.1

14. Glyceraldehyde facilitated diffusion (GLYALDt)
   D-Glyceraldehyde [extracellular space] <-> D-Glyceraldehyde [cytosol]
   Genes: CP978_RS07915 [WP_043438810_1] or CP978_RS18485 [WP_043448910_1] or WP_079162104.1

15. Glycerol transport via channel (GLYCt)
   Glycerol [cytosol] <-> Glycerol [extracellular space]
   Genes: CP978_RS07915 [WP_043438810_1] or CP978_RS18485 [WP_043448910_1] or CP978_RS28290 [WP_052454332_1] or WP_079162104.1

16. Guanosine transport in via proton symport (GSNt2)
   Guanosine [extracellular space] + H+ [extracellular space] -> Guanosine [cytosol] + H+ [cytosol]
   Genes: CP978_RS00885 [WP_043436752_1]

17. H2O transport via diffusion (H2Ot)
   H2O [extracellular space] <-> H2O [cytosol]
   Genes: none (spontaneous)

18. H2St
   Hydrogen sulfide [extracellular space] <-> Hydrogen sulfide [cytosol]
   Genes: none (spontaneous)

19. Potassium reversible transport  via proton symport (Kt2r)
   H+ [extracellular space] + Potassium [extracellular space] -> H+ [cytosol] + Potassium [cytosol]
   Genes: CP978_RS15235 [WP_043441219_1]

20. Lactose transport via proton symport (LCTSt)
   H+ [extracellular space] + Lactose [extracellular space] <-> H+ [cytosol] + Lactose [cytosol]

21. L lysine reversible transport via proton symport (LYSt2r)
   H+ [extracellular space] + L-Lysine [extracellular space] -> H+ [cytosol] + L-Lysine [cytosol]
   Genes: CP978_RS30015 [WP_079162382_1]

22. LYStiDF (LYSt5r)
   L-Lysine [extracellular space] <-> L-Lysine [cytosol]
   Genes: CP978_RS25915 [WP_043444762_1]

23. Sodium proton antiporter  HNA is 11 (NAt3_1)
   Sodium [cytosol] + H+ [extracellular space] -> H+ [cytosol] + Sodium [extracellular space]
   Genes: CP978_RS22600 [WP_043443767_1]

24. Ammonia reversible transport (NH4t)
   Ammonium [extracellular space] <-> Ammonium [cytosol]
   Genes: CP978_RS24115 [WP_043444199_1] (can also be spontaneous)

25. NMN permease (NMNP)
   NMN [extracellular space] -> NMN [cytosol]
   Genes: CP978_RS06815 [WP_043438438_1]

26. NO transport (diffusion) (NOt)
   Nitric oxide [extracellular space] <-> Nitric oxide [cytosol]

27. O2 transport  diffusion (O2t)
   O2 [extracellular space] <-> O2 [cytosol]
   Genes: none (spontaneous)

28. Ornithine transport via diffusion (ORNt)
   Ornithine [extracellular space] <-> Ornithine [cytosol]
   Genes: CP978_RS25915 [WP_043444762_1]

29. Phosphate reversible transport via symport (PIt2r)
   H+ [extracellular space] + Phosphate [extracellular space] <-> H+ [cytosol] + Phosphate [cytosol]
   Genes: CP978_RS16355 [WP_043441634_1]

30. Pantothenate reversible transport via proton symport (PNTOt2)
   H+ [extracellular space] + (R)-Pantothenate [extracellular space] <-> H+ [cytosol] + (R)-Pantothenate [cytosol]
   Genes: CP978_RS08720 [WP_043439115_1]

31. L proline reversible transport via proton symport (PROt2r)
   H+ [extracellular space] + L-Proline [extracellular space] <-> H+ [cytosol] + L-Proline [cytosol]
   Genes: proP [WP_043439947_1] or CP978_RS12860 [WP_043440360_1] or CP978_RS13470 [WP_043440592_1] or mctP [WP_043443744_1]

32. Na+/Proline-L symporter (PROt4)
   Sodium [extracellular space] + L-Proline [extracellular space] -> Sodium [cytosol] + L-Proline [cytosol]
   Genes: CP978_RS15170 [WP_043441194_1]

33. Succinate transport via proton symport (SUCCt2r)
   H+ [extracellular space] + Succinate [extracellular space] <-> H+ [cytosol] + Succinate [cytosol]
   Genes: CP978_RS03230 [WP_043437322_1] or CP978_RS23350 [WP_043443999_1]

34. Urea transport via facilitate diffusion (UREAt)
   Urea [extracellular space] <-> Urea [cytosol]
   Genes: CP978_RS07915 [WP_043438810_1] or CP978_RS30855 [WP_043446320_1] or CP978_RS18485 [WP_043448910_1] or WP_079162104.1

35. Xanthosine transport in via proton symport (XTSNt2)
   H+ [extracellular space] + Xanthosine [extracellular space] <-> H+ [cytosol] + Xanthosine [cytosol]
   Genes: CP978_RS00885 [WP_043436752_1]

Genes: CP978_RS02965, CP978_RS30345, CP978_RS26060, CP978_RS25915, WP_052454430.1, CP978_RS00885, CP978_RS04480, CP978_RS12760, rbsD, WP_079162092.1, CP978_RS07915, CP978_RS18485, WP_079162104.1, CP978_RS28290, CP978_RS15235, CP978_RS30015, CP978_RS22600, CP978_RS24115, CP978_RS06815, CP978_RS16355, CP978_RS08720, proP, CP978_RS12860, CP978_RS13470, mctP, CP978_RS15170, CP978_RS03230, CP978_RS23350, CP978_RS30855